Pathway: Protein export - Noviluteimonas caseinilytica
KEGG pathway lcas03060
Organism: Noviluteimonas caseinilytica (Prokaryotes > Bacteria > other Gammaproteobacteria > Noviluteimonas)
Projected from a reference pathway through KEGG orthologs, so not all of it need apply to this organism.
Class: Genetic Information Processing > Folding, sorting and degradation

Genes:
secY (LYSCAS_04830): protein translocase subunit SecY [K03076]
LYSCAS_05160: hypothetical protein [K03073]
LYSCAS_25070: hypothetical protein [K03075]
secD (LYSCAS_20620): protein translocase subunit SecD [K03072]
secF (LYSCAS_20630): protein-export membrane protein SecF [K03074]
yajC (LYSCAS_20610): preprotein translocase subunit YajC [K03210]
yidC (LYSCAS_12440): membrane protein insertase YidC [K03217]
secA (LYSCAS_07870): protein translocase subunit SecA [K03070; EC 7.4.2.8]
secB (LYSCAS_11250): protein-export protein SecB [K03071]
ffh (LYSCAS_23600): signal recognition particle protein [K03106; EC 3.6.5.4]
LYSCAS_20490: hypothetical protein [K03110]
LYSCAS_12090: hypothetical protein [K03116]
LYSCAS_12100: hypothetical protein [K03117]
tatC (LYSCAS_12110): sec-independent protein translocase protein TatC [K03118]
lepB (LYSCAS_02190): signal peptidase I [K03100; EC 3.4.21.89]
lspA (LYSCAS_23310): lipoprotein signal peptidase [K03101; EC 3.4.23.36]
